One subsystem of EMBL GEMs Paenibacillus pabuli NBRC 13638, a genome-scale metabolic model of Paenibacillus pabuli NBRC 13638: 9 reactions and 9 genes.
The model file names no subsystems; reactions are grouped by the subsystem or pathway that their identifiers have in BiGG, VMH, KEGG or MetaCyc, so a group may be only a fragment of its pathway.

- L-Alanine ⇌ D-Alanine in the cytosol. Alanine racemase (EC 5.1.1.1), encoded by WP_062323666.1.
- 2-Oxoglutarate + L-Alanine ⇌ L-Glutamate + Pyruvate in the cytosol. L-alanine transaminase (EC 2.6.1.2), encoded by WP_062320156.1.
- 2-Oxoglutarate + L-Aspartate ⇌ L-Glutamate + Oxaloacetate in the cytosol. Aspartate transaminase (EC 2.6.1.1), encoded by WP_062324129.1 or WP_062325199.1 or WP_062325741.1.
- 4-Phospho-L-aspartate + H+ + NADPH → L-Aspartate 4-semialdehyde + NADP+ + Phosphate in the cytosol. Aspartate semialdehyde dehydrogenase  irreversible (EC 1.2.1.11), encoded by WP_082703945.1.
- L-Asparagine + H2O → L-Aspartate + Ammonium in the periplasm. L-asparaginase (EC 3.5.1.38), encoded by WP_062322180.1.
- L-Asparagine + H2O → L-Aspartate + Ammonium in the cytosol. L-asparaginase (EC 3.5.1.38), encoded by WP_062322180.1.
- L-Aspartate + ATP + L-Glutamine + H2O → AMP + L-Asparagine + L-Glutamate + H+ + Diphosphate in the cytosol. Asparagine synthase (glutamine-hydrolysing) (EC 6.3.5.4), encoded by WP_062327984.1.
- L-Aspartate + ATP + Ammonium → AMP + L-Asparagine + H+ + Diphosphate in the cytosol. Asparagine synthetase (EC 6.3.1.1), encoded by WP_062322180.1.
- L-Aspartate → Fumarate + Ammonium in the cytosol. L-aspartase (EC 4.3.1.1), encoded by WP_062324007.1.

Genes: WP_062323666.1, WP_062320156.1, WP_082703945.1, WP_062322180.1, WP_062327984.1, WP_062324007.1, WP_062324129.1, WP_062325199.1, WP_062325741.1

Subsystem: Alanine and Aspartate Metabolism